Organism: Anthoceros agrestis
Source: MapMan bin assignment (PLAZA 5.0)

Genes assigned to this bin (1):
- AagrBONN_evm.TU.Sc2ySwM_117.1171

MapMan bin: Protein biosynthesis > organelle machinery > plastidial ribosome > small ribosomal subunit proteome > component psRPS6
Identifier: 17.7.2.2.6
Parent bin: Protein biosynthesis > organelle machinery > plastidial ribosome > small ribosomal subunit proteome
